Protein lipoylation via endogenous pathway in Ixodes ricinus

Class: Protein modification. Proteins placed by automatic annotation (unreviewed entries).

Sub-pathway: protein N(6)-(lipoyl)lysine from octanoyl-[acyl-carrier-protein]
Step 1 of 2: lipoyl(octanoyl) transferase (EC 2.3.1.181). Genes: V5HSE1, A0A131Y400
  octanoyl-[ACP] + L-lysyl-[protein] = N(6)-octanoyl-L-lysyl-[protein] + holo-[ACP] + H(+) [RHEA:17665]

Not placed at a step:
Other members. Genes: A0A090XCS8, A0A0K8R3B5
